Protein lipoylation via endogenous pathway in Cupriavidus pauculus

Class: Protein modification. Proteins placed by automatic annotation (unreviewed entries).

Sub-pathway: protein N(6)-(lipoyl)lysine from octanoyl-[acyl-carrier-protein]
Step 1 of 2: lipoyl(octanoyl) transferase (EC 2.3.1.181). Genes: lipB (CYJ10_01360, A0A2N5CID2), lipB (EHF44_05115, A0A3G8GX77), lipB (FOB72_14320, A0A5P2H5A9)
  octanoyl-[ACP] + L-lysyl-[protein] = N(6)-octanoyl-L-lysyl-[protein] + holo-[ACP] + H(+) [RHEA:17665]
Step 2 of 2: lipoyl synthase (EC 2.8.1.8). Genes: lipA (CYJ10_01365, A0A2N5CIG7), lipA (EHF44_05110, A0A3G8GXZ7), lipA (FOB72_14315, A0A5P2H6L8)
  [[Fe-S] cluster scaffold protein carrying a second [4Fe-4S](2+) cluster] + N(6)-octanoyl-L-lysyl-[protein] + 2 oxidized [2Fe-2S]-[ferredoxin] + 2 S-adenosyl-L-methionine + 4 H(+) = [[Fe-S] cluster scaffold protein] + N(6)-[(R)-dihydrolipoyl]-L-lysyl-[protein] + 4 Fe(3+) + 2 hydrogen sulfide + 2 5'-deoxyadenosine + 2 L-methionine + 2 reduced [2Fe-2S]-[ferredoxin] [RHEA:16585]
